CDP-diacylglycerol biosynthesis in Mycobacterium angelicum

Class: Phospholipid metabolism. Proteins placed by automatic annotation (unreviewed entries).

Sub-pathway: CDP-diacylglycerol from sn-glycerol 3-phosphate
Step 1 of 3: glycerol-3-phosphate 1-O-acyltransferase (EC 2.3.1.15). Genes: plsB (BST12_12230, A0A1W9ZUX7)
  sn-glycerol 3-phosphate + an acyl-CoA = a 1-acyl-sn-glycero-3-phosphate + CoA [RHEA:15325]
Step 3 of 3: phosphatidate cytidylyltransferase (EC 2.7.7.41). Genes: BST12_03465 (A0A1X0A5K8)
  a 1,2-diacyl-sn-glycero-3-phosphate + CTP + H(+) = a CDP-1,2-diacyl-sn-glycerol + diphosphate [RHEA:16229]
